D-ribose degradation in Pacificibacter marinus

Class: Carbohydrate metabolism. Proteins placed by automatic annotation (unreviewed entries).

Sub-pathway: D-ribose 5-phosphate from beta-D-ribopyranose
Step 2 of 2: ribokinase (EC 2.7.1.15). Genes: rbsK_1 (PAM7971_00490, A0A1Y5RKK9), rbsK_2 (PAM7971_02619, A0A1Y5SZC4)
  D-ribose + ATP = D-ribose 5-phosphate + ADP + H(+) [RHEA:13697]
